Organism: Zea mays
Source: MapMan bin assignment (PLAZA 5.0)

Deoxyhypusine synthase (2):
- LOC100191910 (deoxyhypusine synthase 2)
- LOC100282705 (deoxyhypusine synthase 1)

Deoxyhypusine hydroxylase (1):
LOC100191312

MapMan bin: Protein biosynthesis > translation elongation > eEF5 poly-P/G elongation factor activity > regulatory eEF5 hypusination
Identifier: 17.5.3.2
Parent bin: Protein biosynthesis > translation elongation > eEF5 poly-P/G elongation factor activity
Child terms with annotated genes: Protein biosynthesis > translation elongation > eEF5 poly-P/G elongation factor activity > regulatory eEF5 hypusination > deoxyhypusine synthase (2); Protein biosynthesis > translation elongation > eEF5 poly-P/G elongation factor activity > regulatory eEF5 hypusination > deoxyhypusine hydroxylase (1)
